Organism: Fluviicola chungangensis. Proteins placed by automatic annotation (unreviewed entries).

Member: 3-hydroxyacyl-CoA dehydrogenase (EC 1.1.1.35). Genes: FO442_17945 (A0A556MGN1)
  a (3S)-3-hydroxyacyl-CoA + NAD(+) = a 3-oxoacyl-CoA + NADH + H(+) [RHEA:22432]

Pathway: fatty acid beta-oxidation (lipid metabolism) in Fluviicola chungangensis.
